# Predicted complex ARL17A-TMEM74
Organism: Homo sapiens
Complex Portal accession: CPX-14663

Components:
1. ARL17A (Putative ADP-ribosylation factor-like protein 17A, UniProt Q8IVW1)
2. TMEM74 (Transmembrane protein 74, UniProt Q96NL1)

hu.MAP: huMAP3_02382.1
Evidence: machine learning method evidence used in automatic assertion (ECO:0008004)